MDP0000865739 targets
Malus domestica, PlantRegMap

Method: promoter scan with the factor's binding motif, no further support

Genes with the motif in their promoter (452):
MDP0000005892, MDP0000037080, MDP0000062148, MDP0000065895, MDP0000118899, MDP0000119793, MDP0000120315, MDP0000120606, MDP0000120786, MDP0000121493, MDP0000121837, MDP0000122713, MDP0000122747, MDP0000123665, MDP0000123667, MDP0000124771, MDP0000125141, MDP0000125515, MDP0000125643, MDP0000126148, MDP0000126179, MDP0000126389, MDP0000126493, MDP0000127785, MDP0000128743,
MDP0000128941, MDP0000128973, MDP0000129305, MDP0000129309, MDP0000130479, MDP0000130509, MDP0000131161, MDP0000131468, MDP0000131603, MDP0000132298, MDP0000132329, MDP0000132930, MDP0000132934, MDP0000134067, MDP0000134283, MDP0000134341, MDP0000135662, MDP0000137655, MDP0000138594, MDP0000138853, MDP0000139691, MDP0000140106, MDP0000140162, MDP0000140798, MDP0000141595,
MDP0000142134, MDP0000143677, MDP0000144922, MDP0000145604, MDP0000146312, MDP0000148329, MDP0000148525, MDP0000148571, MDP0000149154, MDP0000150085, MDP0000151119, MDP0000152242, MDP0000152410, MDP0000153031, MDP0000153037, MDP0000154434, MDP0000155003, MDP0000155087, MDP0000155947, MDP0000158257, MDP0000158908, MDP0000159035, MDP0000160020, MDP0000161243, MDP0000161376,
MDP0000163017, MDP0000163328, MDP0000164275, MDP0000165052, MDP0000165290, MDP0000165310, MDP0000165707, MDP0000165939, MDP0000166877, MDP0000167199, MDP0000167621, MDP0000167633, MDP0000168167, MDP0000168801, MDP0000168944, MDP0000169812, MDP0000171453, MDP0000172666, MDP0000174896, MDP0000175028, MDP0000177542, MDP0000177684, MDP0000178038, MDP0000178930, MDP0000179736,
MDP0000180513, MDP0000181024, MDP0000181487, MDP0000181788, MDP0000182715, MDP0000184190, MDP0000184646, MDP0000184736, MDP0000185360, MDP0000186706, MDP0000186916, MDP0000186947, MDP0000187986, MDP0000188339, MDP0000189814, MDP0000190213, MDP0000190288, MDP0000191097, MDP0000192830, MDP0000193524, MDP0000195256, MDP0000195723, MDP0000196992, MDP0000197017, MDP0000199669,
MDP0000199670, MDP0000200811, MDP0000200945, MDP0000201822, MDP0000202475, MDP0000203473, MDP0000203957, MDP0000205497, MDP0000206348, MDP0000208129, MDP0000208420, MDP0000209028, MDP0000210032, MDP0000211541, MDP0000211603, MDP0000213521, MDP0000215948, MDP0000216426, MDP0000216487, MDP0000217486, MDP0000218648, MDP0000219180, MDP0000219363, MDP0000221523, MDP0000221668,
MDP0000222057, MDP0000222413, MDP0000222749, MDP0000223196, MDP0000224509, MDP0000224544, MDP0000225400, MDP0000226087, MDP0000228102, MDP0000228483, MDP0000228875, MDP0000229285, MDP0000230908, MDP0000231393, MDP0000231666, MDP0000232328, MDP0000232389, MDP0000232803, MDP0000233490, MDP0000233522, MDP0000233691, MDP0000234440, MDP0000234782, MDP0000236093, MDP0000236593,
MDP0000236773, MDP0000237384, MDP0000237840, MDP0000238103, MDP0000238357, MDP0000239617, MDP0000239885, MDP0000241046, MDP0000241942, MDP0000242568, MDP0000242622, MDP0000243828, MDP0000244719, MDP0000245186, MDP0000249147, MDP0000249524, MDP0000250214, MDP0000250895, MDP0000251957, MDP0000252008, MDP0000253249, MDP0000253754, MDP0000253970, MDP0000254412, MDP0000254518,
MDP0000254730, MDP0000254847, MDP0000254940, MDP0000255229, MDP0000255375, MDP0000255932, MDP0000256027, MDP0000256194, MDP0000256478, MDP0000259253, MDP0000259542, MDP0000259769, MDP0000259991, MDP0000260151, MDP0000261476, MDP0000261721, MDP0000261857, MDP0000262337, MDP0000264861, MDP0000265131, MDP0000265696, MDP0000265800, MDP0000266515, MDP0000267912, MDP0000268608,
MDP0000268928, MDP0000269393, MDP0000269497, MDP0000270116, MDP0000270418, MDP0000272433, MDP0000272841, MDP0000273188, MDP0000273477, MDP0000273839, MDP0000274883, MDP0000276777, MDP0000276802, MDP0000276882, MDP0000277095, MDP0000277290, MDP0000277474, MDP0000279371, MDP0000279710, MDP0000279981, MDP0000281883, MDP0000282099, MDP0000283491, MDP0000284049, MDP0000284161,
MDP0000285729, MDP0000286089, MDP0000286564, MDP0000286774, MDP0000287183, MDP0000287192, MDP0000288399, MDP0000288584, MDP0000290600, MDP0000290671, MDP0000291504, MDP0000292079, MDP0000292778, MDP0000292917, MDP0000293008, MDP0000293780, MDP0000293911, MDP0000294033, MDP0000294785, MDP0000294971, MDP0000295671, MDP0000296061, MDP0000296383, MDP0000296528, MDP0000296652,
MDP0000297044, MDP0000297331, MDP0000297368, MDP0000297587, MDP0000298074, MDP0000299819, MDP0000300101, MDP0000300149, MDP0000300246, MDP0000300934, MDP0000301199, MDP0000301407, MDP0000301436, MDP0000301913, MDP0000302386, MDP0000302506, MDP0000302540, MDP0000302892, MDP0000303363, MDP0000304816, MDP0000306185, MDP0000307311, MDP0000307736, MDP0000312866, MDP0000312983,
MDP0000313068, MDP0000313606, MDP0000314614, MDP0000315361, MDP0000317400, MDP0000317962, MDP0000317971, MDP0000319258, MDP0000319333, MDP0000319624, MDP0000319671, MDP0000319897, MDP0000320062, MDP0000320631, MDP0000320855, MDP0000322329, MDP0000322548, MDP0000323136, MDP0000334945, MDP0000336096, MDP0000337309, MDP0000337743, MDP0000338628, MDP0000340652, MDP0000342113,
MDP0000343602, MDP0000344615, MDP0000344850, MDP0000349724, MDP0000350179, MDP0000354814, MDP0000357897, MDP0000359178, MDP0000364447, MDP0000367087, MDP0000367163, MDP0000368279, MDP0000374402, MDP0000377232, MDP0000415407, MDP0000418187, MDP0000429473, MDP0000436968, MDP0000436988, MDP0000451038, MDP0000453139, MDP0000458668, MDP0000463782, MDP0000465276, MDP0000474039,
MDP0000476097, MDP0000489577, MDP0000492501, MDP0000494947, MDP0000497680, MDP0000497906, MDP0000499192, MDP0000499193, MDP0000518027, MDP0000521876, MDP0000538186, MDP0000555616, MDP0000557233, MDP0000560319, MDP0000567084, MDP0000572564, MDP0000580653, MDP0000583260, MDP0000590137, MDP0000593634, MDP0000593991, MDP0000594418, MDP0000605825, MDP0000611259, MDP0000612264,
MDP0000614064, MDP0000618411, MDP0000622177, MDP0000622728, MDP0000630821, MDP0000632046, MDP0000633461, MDP0000639820, MDP0000646125, MDP0000651944, MDP0000656260, MDP0000662303, MDP0000662870, MDP0000667654, MDP0000668135, MDP0000669032, MDP0000671726, MDP0000673917, MDP0000674040, MDP0000678728, MDP0000683873, MDP0000684656, MDP0000688642, MDP0000692694, MDP0000694943,
MDP0000695518, MDP0000697723, MDP0000704020, MDP0000704348, MDP0000705890, MDP0000706741, MDP0000709297, MDP0000711998, MDP0000720171, MDP0000722300, MDP0000723417, MDP0000750374, MDP0000768772, MDP0000781878, MDP0000783034, MDP0000789845, MDP0000807738, MDP0000807796, MDP0000817494, MDP0000817710, MDP0000818940, MDP0000825698, MDP0000829768, MDP0000834854, MDP0000842413,
MDP0000843744, MDP0000848372, MDP0000849985, MDP0000851580, MDP0000854489, MDP0000856775, MDP0000867361, MDP0000868247, MDP0000871273, MDP0000872691, MDP0000875341, MDP0000877723, MDP0000888761, MDP0000897416, MDP0000903089, MDP0000904673, MDP0000906307, MDP0000907631, MDP0000912429, MDP0000915743, MDP0000928293, MDP0000928829, MDP0000934517, MDP0000937086, MDP0000942678,
MDP0000943030, MDP0000946445
